EMBL GEMs Mariniblastus fucicola FC18: Anaplerotic Reactions
Organism: Mariniblastus fucicola FC18
4 reactions and 5 genes.
The model file names no subsystems; reactions are grouped by the subsystem or pathway that their identifiers have in BiGG, VMH, KEGG or MetaCyc, so a group may be only a fragment of its pathway.

- H2O + Diphosphate => H+ + 2 Phosphate in the cytosol. Inorganic diphosphatase (EC 3.6.1.1), encoded by WP_075082884.1 or WP_075084320.1 or WP_075086387.1.
- H2O + Inorganic triphosphate => H+ + Phosphate + Diphosphate in the cytosol. Inorganic triphosphatase (EC 3.6.1.25), encoded by WP_075082884.1 or WP_075086387.1.
- CO2 + H2O + Phosphoenolpyruvate => H+ + Oxaloacetate + Phosphate in the cytosol. Phosphoenolpyruvate carboxylase (EC 4.1.1.31), encoded by WP_075086271.1.
- ATP + Oxaloacetate => ADP + CO2 + Phosphoenolpyruvate in the cytosol. Phosphoenolpyruvate carboxykinase (EC 4.1.1.49), encoded by WP_075081662.1.

Genes: WP_075082884.1, WP_075084320.1, WP_075086387.1, WP_075086271.1, WP_075081662.1